# Degradation of flavonoids - Nocardia arthritidis
KEGG pathway nah00946
Organism: Nocardia arthritidis (Prokaryotes > Bacteria > Actinomycetota > Nocardia)
The steps and any description are KEGG's general ones. This genome's genes are matched to them by orthology.
Only part of this genome's gene assignments is listed here.
Class: Metabolism > Biosynthesis of other secondary metabolites

[Reactions]
- Daidzin => Daidzein. Daidzin + H2O <=> Daidzein + beta-D-Glucose (R13051, EC 3.2.1.21). Catalysed by beta-glucosidase: F5544_11135; beta-glucosidase: F5544_17530, F5544_21245, F5544_24645, F5544_31020, F5544_42395.
- Genistin => Genistein. Genistin + H2O <=> Genistein + beta-D-Glucose (R13052, EC 3.2.1.21). Catalysed by beta-glucosidase: F5544_11135; beta-glucosidase: F5544_17530, F5544_21245, F5544_24645, F5544_31020, F5544_42395.
- Isoquercitrin => Quercetin. Isoquercitrin + H2O <=> Quercetin + beta-D-Glucose (R13065, EC 3.2.1.21). Catalysed by beta-glucosidase: F5544_11135; beta-glucosidase: F5544_17530, F5544_21245, F5544_24645, F5544_31020, F5544_42395.
- Naringenin 7-O-beta-D-glucoside => Naringenin. Naringenin 7-O-beta-D-glucoside + H2O <=> Naringenin + beta-D-Glucose (R13081, EC 3.2.1.21). Catalysed by beta-glucosidase: F5544_11135; beta-glucosidase: F5544_17530, F5544_21245, F5544_24645, F5544_31020, F5544_42395.
